MapMan bin: External stimuli response > symbiont > lipid biosynthesis > palmitoyl-ACP thioesterase (FatM)
Species: Trochodendron aralioides
Database: MapMan bin assignment (PLAZA 5.0)
Identifier: 26.10.3.1
Parent bin: External stimuli response > symbiont > lipid biosynthesis

Genes assigned to this bin (1):
- TAR371G0972
